Phosphatidylethanolamine biosynthesis in Allobrachymonas denitrificans DSM 15123

Class: Phospholipid metabolism. Proteins placed by automatic annotation (unreviewed entries).

Sub-pathway: phosphatidylethanolamine from CDP-diacylglycerol
Step 2 of 2: phosphatidylserine decarboxylase (EC 4.1.1.65). Genes: psd (SAMN02745977_01576, A0A1H8HRV8)
  a 1,2-diacyl-sn-glycero-3-phospho-L-serine + H(+) = a 1,2-diacyl-sn-glycero-3-phosphoethanolamine + CO2 [RHEA:20828]
